Organism: Psychrobacter piechaudii. Proteins placed by automatic annotation (unreviewed entries).

Member: cysteine desulfurase (EC 2.8.1.7). Genes: iscS (A1232T_01376, A0A1R4GUH7)
  (sulfur carrier)-H + L-cysteine = (sulfur carrier)-SH + L-alanine [RHEA:43892]

Pathway: iron-sulfur cluster biosynthesis (cofactor biosynthesis) in Psychrobacter piechaudii.
